Pyrimidine degradation in Vulgatibacter incomptus DSM 27710

Genome GCF_001263175.1 (Myxococcota); 4 of 7 orthologous groups present.

- SsuD, Pyrimidine monooxygenase RutA (COG2141; EC 1.14.99.46): AKJ08_RS17290 (WP_050727215.1, 331 aa)
- PncA, Ureidoacrylate amidohydrolase (COG1335; EC 3.5.1.110): AKJ08_RS07630 (WP_050725521.1, 207 aa), AKJ08_RS08930 (WP_050727502.1, 206 aa), AKJ08_RS12975 (WP_050726455.1, 240 aa)
- RidA, Enamine deaminase RidA (COG0251; EC 3.5.99.10): AKJ08_RS05370 (WP_050725117.1, 128 aa), AKJ08_RS12945 (WP_050726450.1, 135 aa)
- YdfG, 3-hydroxy acid dehydrogenase (COG4221; 1.1.1.298;EC 1.1.1.381): AKJ08_RS11615 (WP_050726215.1, 229 aa), AKJ08_RS13110 (WP_050726477.1, 257 aa)
Not found in this genome: NfnB (COG0778), RutF (COG1853), UraA (COG2233)
